Pathway: Ascorbate and aldarate metabolism - Duncaniella sp. B8
KEGG pathway dun00053
Organism: Duncaniella sp. B8 (Prokaryotes > Bacteria > Bacteroidota > Duncaniella)
Derived from the reference map by orthology, which does not show that the pathway is active here.
Class: Metabolism > Carbohydrate metabolism

[Reactions]
  UDP-glucose => UDP-glucuronate. UDP-glucose + H2O + 2 NAD+ <=> UDP-glucuronate + 2 NADH + 2 H+ (R00286, EC 1.1.1.22). Catalysed by UDPglucose 6-dehydrogenase: FDZ78_05145, FDZ78_13060, FDZ78_02345.
  L-Ribulose 5-phosphate <=> D-Xylulose 5-phosphate (R05850, EC 5.1.3.4). Catalysed by L-ribulose-5-phosphate 4-epimerase: FDZ78_09950.
  GDP-mannose <=> GDP-L-galactose (R00889, EC 5.1.3.18). Catalysed by GDP-D-mannose 3', 5'-epimerase: FDZ78_05715.
  GDP-mannose <=> GDP-L-gulose (R07672, EC 5.1.3.18). Catalysed by GDP-D-mannose 3', 5'-epimerase: FDZ78_05715.
  GDP-L-gulose <=> GDP-L-galactose (R07673, EC 5.1.3.-). Catalysed by GDP-D-mannose 3', 5'-epimerase: FDZ78_05715.
